Organism: Ruminococcus champanellensis 18P13 = JCM 17042. Proteins placed by automatic annotation (unreviewed entries).

Sub-pathway: AMP from IMP
Step 1 of 2: adenylosuccinate synthase (EC 6.3.4.4). Genes: purA (RUM_07200, D4LBC3)
  IMP + L-aspartate + GTP = N(6)-(1,2-dicarboxyethyl)-AMP + GDP + phosphate + 2 H(+) [RHEA:15753]
Step 2 of 2: adenylosuccinate lyase (EC 4.3.2.2). Genes: RUM_02680 (D4LA67)
  N(6)-(1,2-dicarboxyethyl)-AMP = fumarate + AMP [RHEA:16853]
  (2S)-2-[5-amino-1-(5-phospho-beta-D-ribosyl)imidazole-4-carboxamido]succinate = 5-amino-1-(5-phospho-beta-D-ribosyl)imidazole-4-carboxamide + fumarate [RHEA:23920]

Pathway: AMP biosynthesis via de novo pathway (purine metabolism) in Ruminococcus champanellensis 18P13 = JCM 17042.
